One subsystem of Gut microbiome atlas model msp_1238, a genome-scale metabolic model of unclassified Oscillibacter (metagenomic species pangenome msp_1238): 3 reactions.
The model file names no subsystems; reactions are grouped by the subsystem or pathway that their identifiers have in BiGG, VMH, KEGG or MetaCyc, so a group may be only a fragment of its pathway.

1. (S)-3-Hydroxybutanoyl-CoA:NADP+ oxidoreductase, EC 1.1.1.157
   NADPH + H+ + Acetoacetyl-CoA => NADP + (S)-3-Hydroxybutyryl-CoA  (cytosol)

2. 4-Carboxymuconolactone carboxy-lyase, EC 4.1.1.44
   H+ + 4-Carboxymuconolactone <=> CO2 + 3-oxoadipate-enol-lactone  (cytosol)

3. rxn03864, EC 1.1.1.-
   NADH + H+ + 2-Oxocyclohexane-1-carbonyl-CoA => NAD + 2-Hydroxycyclohexane-1-carboxyl-CoA  (cytosol)

Subsystem: Benzoate degradation